Organism: Chenopodium quinoa
Source: MapMan bin assignment (MapMan store resource 546)

Genes assigned to this bin (3):
- aur62041612-ra
- aur62036011-ra
- aur62035988-ra

MapMan bin: Cell division > cytokinesis > preprophase microtubule organization > TON1-TRM-PP2A (TTP) preprophase band formation complex > component TON1
Identifier: 13.4.1.2.1
Parent bin: Cell division > cytokinesis > preprophase microtubule organization > TON1-TRM-PP2A (TTP) preprophase band formation complex
